Organism: Candidatus Phycorickettsia trachydisci. Proteins placed by automatic annotation (unreviewed entries).

Other members. Genes: efp (phytr_11710, A0A2P1PA24)

Pathway: polypeptide chain elongation (protein biosynthesis) in Candidatus Phycorickettsia trachydisci.
